Organism: Mucilaginibacter aquatilis. Proteins placed by automatic annotation (unreviewed entries).

Sub-pathway: D-glycero-alpha-D-manno-heptose 7-phosphate and D-glycero-beta-D-manno-heptose 7-phosphate from sedoheptulose 7-phosphate
Step 1 of 1: D-sedoheptulose-7-phosphate isomerase (EC 5.3.1.28). Genes: gmhA (GO816_08745, A0A6I4IBA0)
  2 D-sedoheptulose 7-phosphate = D-glycero-alpha-D-manno-heptose 7-phosphate + D-glycero-beta-D-manno-heptose 7-phosphate [RHEA:27489]

Pathway: D-glycero-D-manno-heptose 7-phosphate biosynthesis (carbohydrate biosynthesis) in Mucilaginibacter aquatilis.
